KBase model GCF_000012285.1: Phenylalanine, tyrosine and tryptophan biosynthesis
Organism: Sulfolobus acidocaldarius DSM 639
18 reactions and 16 genes.
The model file names no subsystems; reactions are grouped by the subsystem or pathway that their identifiers have in BiGG, VMH, KEGG or MetaCyc, so a group may be only a fragment of its pathway.

reaction | equation | compartment | EC | gene rule | PMID
rxn01739_c0: ATP:shikimate 3-phosphotransferase | ATP + Shikimate <=> ADP + H+ + 3-phosphoshikimate | cytosol | 2.7.1.71 | SACI_RS00900 | -
rxn02476_c0: Phosphoenolpyruvate:3-phosphoshikimate 5-O-(1-carboxyvinyl)-transferase | Phosphoenolpyruvate + 3-phosphoshikimate <=> Phosphate + 5-O--1-Carboxyvinyl-3-phosphoshikimate | cytosol | 2.5.1.19 | aroA | -
rxn01255_c0: 5-O-(1-Carboxyvinyl)-3-phosphoshikimate phosphate-lyase (chorismate-forming) | 5-O--1-Carboxyvinyl-3-phosphoshikimate => Phosphate + Chorismate | cytosol | 4.2.3.5 | aroC | -
rxn00727_c0: Chorismate pyruvate-lyase (amino-accepting) | L-Glutamine + Chorismate => Pyruvate + L-Glutamate + H+ + Anthranilate | cytosol | 4.1.3.27 | SACI_RS06820 and SACI_RS06825 | -
rxn00791_c0: N-(5-Phospho-D-ribosyl)anthranilate:pyrophosphate phosphoribosyl-transferase | Anthranilate + PRPP => PPi + H+ + N-5-phosphoribosyl-anthranilate | cytosol | 2.4.2.18 | trpD | -
rxn02508_c0: N-(5-Phospho-beta-D-ribosyl)anthranilate ketol-isomerase | N-5-phosphoribosyl-anthranilate <=> 1-(2-carboxyphenylamino)-1-deoxyribulose 5-phosphate | cytosol | 5.3.1.24 | SACI_RS06815 | -
rxn02507_c0: 1-(2-Carboxyphenylamino)-1-deoxy-D-ribulose-5-phosphate carboxy-lyase(cyclizing) | H+ + 1-(2-carboxyphenylamino)-1-deoxyribulose 5-phosphate => H2O + CO2 + Indoleglycerol phosphate | cytosol | 4.1.1.48 | trpC | -
rxn01682_c0: (1S,2R)-1-C-(indol-3-yl)glycerol 3-phosphate D-glyceraldehyde-3-phosphate-lyase | Indoleglycerol phosphate <=> Glyceraldehyde3-phosphate + indol | cytosol | 4.1.2.8, 4.2.1.20 | SACI_RS06800 and trpA | -
rxn00474_c0: L-serine hydro-lyase (adding indole; L-tryptophan-forming) | L-Serine + indol => H2O + L-Tryptophan | cytosol | 4.2.1.122, 4.2.1.20 | SACI_RS06800 and trpA | -
rxn00726_c0: chorismate pyruvate-lyase (amino-accepting; anthranilate-forming) | NH3 + Chorismate => H2O + Pyruvate + H+ + Anthranilate | cytosol | 4.1.3.27 | SACI_RS06820 and SACI_RS06825 | -
rxn01256_c0: Chorismate pyruvatemutase | Chorismate => Prephenate | cytosol | 5.4.99.5 | - | -
rxn01268_c0: Prephenate:NAD+ oxidoreductase(decarboxylating) | NAD + Prephenate => NADH + CO2 + p-hydroxyphenylpyruvate | cytosol | 1.3.1.12 | SACI_RS00875 | -
rxn01269_c0: Prephenate:NADP+ oxidoreductase(decarboxylating) | NADP + Prephenate => NADPH + CO2 + p-hydroxyphenylpyruvate | cytosol | 1.3.1.13 | SACI_RS00875 | -
rxn01000_c0: prephenate hydro-lyase (decarboxylating; phenylpyruvate-forming) | H+ + Prephenate => H2O + CO2 + Phenylpyruvate | cytosol | 4.2.1.51, 4.2.1.91 | SACI_RS03390 | -
rxn01740_c0: Shikimate:NADP+ 3-oxidoreductase | NADP + Shikimate <=> NADPH + H+ + 3-Dehydroshikimate | cytosol | 1.1.1.25, 1.1.1.282 | SACI_RS00890 | -
rxn01332_c0: Phosphoenolpyruvate:D-erythrose-4-phosphate C-(1-carboxyvinyl)transferase (phosphate hydrolysing, 2-carboxy-2-oxoethyl-forming) | H2O + Phosphoenolpyruvate + D-Erythrose4-phosphate => Phosphate + DAHP | cytosol | 2.5.1.54, 4.1.2.15 | aroF | -
rxn02212_c0: 2-Dehydro-3-deoxy-D-arabino-heptonate 7-phosphate phosphate-lyase (cyclyzing) | DAHP => Phosphate + 5-Dehydroquinate | cytosol | 4.2.3.4 | aroB | -
rxn02213_c0: 3-Dehydroquinate hydro-lyase | 5-Dehydroquinate => H2O + 3-Dehydroshikimate | cytosol | 4.2.1.10 | SACI_RS00910 | -

Genes: SACI_RS06800, trpA, SACI_RS00900, SACI_RS00875, aroB, SACI_RS06820, SACI_RS06825, SACI_RS00890, SACI_RS03390, aroC, SACI_RS06815, trpD, aroA, SACI_RS00910, aroF, trpC